Valine, leucine, and isoleucine metabolism in Caballeronia glebae
Subsystem of EMBL GEMs Caballeronia glebae, a genome-scale metabolic model of Caballeronia glebae. It holds 18 reactions and 26 genes.
The model file names no subsystems; reactions are grouped by the subsystem or pathway that their identifiers have in BiGG, VMH, KEGG or MetaCyc, so a group may be only a fragment of its pathway.

1. 3-hydroxyisobutyryl-CoA hydrolase (3HBCOAHL), EC 3.1.2.4
   H2O + (S)-3-Hydroxyisobutyryl-CoA -> CoA + H+ + 3-Hydroxy-2-methylpropanoate  (cytosol)
   Genes: WP_086968870.1

2. 3-hydroxyisobutyrate dehydrogenase (HIBDkt), EC 1.1.1.35
   NAD+ + 3-Hydroxy-2-methylpropanoate -> H+ + NADH + (S)-Methylmalonate semialdehyde  (cytosol)
   Genes: WP_086971105.1

3. Acetolactate synthase (ACLS), EC 2.2.1.6
   H+ + 2 Pyruvate -> (S)-2-Acetolactate + CO2  (cytosol)
   Genes: WP_086968345.1 or (WP_008341906.1 and WP_086973542.1)

4. Ketol-acid reductoisomerase (2,3-dihydroxy-3-methylbutanoate) (KARA1), EC 1.1.1.86
   (R)-2,3-Dihydroxy-3-methylbutanoate + NADP+ <-> (S)-2-Acetolactate + H+ + NADPH  (cytosol)
   Genes: WP_086973543.1

5. Acyl CoA dehydrogenase  isobutyryl CoA (ACOADH2), EC 1.3.99.2
   O2 + 2 Isobutyryl-CoA -> 2 H2O + 2 2-Methylprop-2-enoyl-CoA  (cytosol)
   Genes: WP_086966355.1 or WP_086966471.1

6. Dihydroxy-acid dehydratase (2,3-dihydroxy-3-methylbutanoate) (DHAD1), EC 4.2.1.9
   (R)-2,3-Dihydroxy-3-methylbutanoate -> 3-Methyl-2-oxobutanoate + H2O  (cytosol)
   Genes: WP_086967130.1 or WP_086967938.1 or WP_086968827.1 or WP_086972379.1 or WP_086972484.1

7. 2-isopropylmalate synthase (IPPS), EC 2.3.3.13
   3-Methyl-2-oxobutanoate + Acetyl-CoA + H2O -> 3-Carboxy-3-hydroxy-4-methylpentanoate + CoA + H+  (cytosol)
   Genes: WP_086972151.1 or WP_086972977.1

8. 2-isopropylmalate hydratase (IPPMIb), EC 4.2.1.33
   2-Isopropylmaleate + H2O <-> 3-Carboxy-3-hydroxy-4-methylpentanoate  (cytosol)
   Genes: WP_086971704.1 and WP_086971706.1

9. Valine transaminase (VALTA), EC 2.6.1.6
   2-Oxoglutarate + L-Valine <-> 3-Methyl-2-oxobutanoate + L-Glutamate  (cytosol)
   Genes: WP_086965535.1

10. Isoleucine transaminase (ILETA), EC 2.6.1.42
   2-Oxoglutarate + L-Isoleucine <-> (S)-3-Methyl-2-oxopentanoate + L-Glutamate  (cytosol)
   Genes: WP_086965535.1

11. Leucine transaminase (irreversible) (LEUTAi), EC 2.6.1.67
   4-Methyl-2-oxopentanoate + L-Glutamate -> 2-Oxoglutarate + L-Leucine  (cytosol)
   Genes: WP_086965535.1 or WP_086968481.1 or WP_086971824.1

12. 3-isopropylmalate dehydrogenase (IPMD), EC 1.1.1.85
   3-Carboxy-2-hydroxy-4-methylpentanoate + NAD+ -> 3-Carboxy-4-methyl-2-oxopentanoate + H+ + NADH  (cytosol)
   Genes: WP_086966663.1 or WP_086971708.1

13. 2-Oxo-4-methyl-3-carboxypentanoate decarboxylation (OMCDC), EC 1.1.1.85
   3-Carboxy-4-methyl-2-oxopentanoate + H+ -> 4-Methyl-2-oxopentanoate + CO2  (cytosol)
   Genes: WP_086966663.1 (can also be spontaneous)

14. 3-isopropylmalate dehydratase (IPPMIa), EC 4.2.1.33
   3-Carboxy-2-hydroxy-4-methylpentanoate <-> 2-Isopropylmaleate + H2O  (cytosol)
   Genes: WP_086971704.1 and WP_086971706.1

15. L-threonine deaminase (THRD_L), EC 4.3.1.19
   L-Threonine -> 2-Oxobutanoate + Ammonium  (cytosol)
   Genes: WP_086965239.1 or WP_086965947.1 or WP_086966859.1 or WP_086967397.1

16. 2-aceto-2-hydroxybutanoate synthase (ACHBS), EC 2.2.1.6
   2-Oxobutanoate + H+ + Pyruvate -> (S)-2-Aceto-2-hydroxybutanoate + CO2  (cytosol)
   Genes: WP_008341906.1 and WP_086973542.1

17. Ketol-acid reductoisomerase (2-Acetolactate) (KARA2), EC 1.1.1.86
   (S)-2-Aceto-2-hydroxybutanoate + H+ + NADPH <-> (R)-2,3-Dihydroxy-3-methylpentanoate + NADP+  (cytosol)
   Genes: WP_086973543.1

18. Dihydroxy-acid dehydratase (2,3-dihydroxy-3-methylpentanoate) (DHAD2), EC 4.2.1.9
   (R)-2,3-Dihydroxy-3-methylpentanoate -> (S)-3-Methyl-2-oxopentanoate + H2O  (cytosol)
   Genes: WP_086967130.1 or WP_086967938.1 or WP_086968827.1 or WP_086972379.1 or WP_086972484.1